One subsystem of AGORA2 Clostridium cocleatum ATCC 29902, a genome-scale metabolic model of Clostridium cocleatum ATCC 29902, version 2.01: 9 reactions and 12 genes.

1. Alanine dehydrogenase (EC 1.4.1.1)
   L-alanine + H2O + NAD+ <-> H+ + NADH + Ammonium + Pyruvate  (cytosol)
   Genes: ald [BMW96_RS13430]
   MetaNetX MNXR81648

2. Alanine Racemase, EC 5.1.1.1
   L-alanine <-> D-alanine  (cytosol)
   Genes: alr [BMW96_RS08705] or vanT [BMW96_RS05700]
   Rhea 20252; KEGG R00401; MetaNetX MNXR95693

3. D-alanine--D-alanine ligase (EC 6.3.2.4)
   2 D-alanine + ATP -> ADP + D-Alanyl-D-alanine + H+ + phosphate  (cytosol)
   MetaNetX MNXR614

4. Argininosuccinate Lyase, EC 4.3.2.1
   N(omega)-(L-Arginino)succinate <-> L-arginine + Fumarate  (cytosol)
   Genes: argH [BMW96_RS09055]
   Rhea 24023; KEGG R01086; MetaNetX MNXR95948

5. Argininosuccinate Synthase, EC 6.3.4.5
   L-aspartate + ATP + L-citrulline -> AMP + N(omega)-(L-Arginino)succinate + H+ + Diphosphate  (cytosol)
   Genes: BMW96_RS09050
   Rhea 10935; KEGG R01954; MetaNetX MNXR95949

6. Asparagine Synthase (Glutamine-Hydrolysing), EC 6.3.5.4
   L-aspartate + ATP + L-glutamine + H2O -> AMP + L-asparagine + L-glutamate + H+ + Diphosphate  (cytosol)
   Genes: asnB [BMW96_RS06500] or asnB [BMW96_RS04830] or asnB [BMW96_RS01655]
   Rhea 12231; KEGG R00578; MetaNetX MNXR96059

7. L-Asparagine Amidohydrolase / Cyanoamino Acid Metabolism / Nitrogen Metabolism Ec:3.5.1.1 Ec:3.5.1.38
   L-asparagine + H2O -> L-aspartate + Ammonium  (cytosol)
   Genes: BMW96_RS12950
   MetaNetX MNXR81754

8. asparagine synthetase, EC 6.3.1.1
   L-aspartate + ATP + Ammonium -> AMP + L-asparagine + H+ + Diphosphate  (cytosol)
   Genes: asnA [BMW96_RS06410]
   MetaNetX MNXR81756

9. Aspartate Transaminase, EC 2.6.1.1
   2-Oxoglutarate + L-aspartate <-> L-glutamate + Oxaloacetate  (cytosol)
   Genes: BMW96_RS10960 or BMW96_RS11390 or BMW96_RS06470 or BMW96_RS01340
   Rhea 21827; KEGG R00355; MetaNetX MNXR96079

Genes: ald, alr, vanT, argH, BMW96_RS09050, asnB, asnA, BMW96_RS10960, BMW96_RS11390, BMW96_RS06470, BMW96_RS01340, BMW96_RS12950

Subsystem: Alanine and aspartate metabolism